Arginine biosynthesis in Ndongobacter massiliensis Marseille-P3170T

Genome GCF_900120375.1 (Tissierellia); 2 of 12 orthologous groups present.

- ArgE, Acetylornithine deacetylase (COG0624; EC 3.5.1.16): BQ7385_RS00160 (WP_072513720.1, 439 aa), BQ7385_RS00285 (WP_072513740.1, 436 aa), BQ7385_RS00900 (WP_072513841.1, 396 aa), BQ7385_RS05155 (WP_072514556.1, 379 aa)
  N(2)-acetyl-L-ornithine + H2O = L-ornithine + acetate
- ArgF, Ornithine carbamoyltransferase (COG0078; EC 2.1.3.3): BQ7385_RS00155 (WP_072513719.1, 400 aa), BQ7385_RS07140 (WP_072514862.1, 330 aa)
  carbamoyl phosphate + L-ornithine = L-citrulline + phosphate + H(+)
Not found in this genome: ArgA (COG1246), ArgJ (COG1364), ArgB (COG0548), ArgC (COG0002), ArgD (COG0160), ArgD (COG4992), CarA (COG0505), CarB (COG0458), ArgG (COG0137), ArgH (COG0165)
